Organism: Zalophus californianus. Proteins placed by automatic annotation (unreviewed entries).

Other members. Genes: UBA3 (A0A6J2C744), NAE1 (A0A6J2F185)

Pathway: protein neddylation (protein modification) in Zalophus californianus.
